Organism: Anoxybacillus pushchinoensis. Proteins placed by automatic annotation (unreviewed entries).

Sub-pathway: D-glyceraldehyde 3-phosphate and beta-D-fructose 6-phosphate from D-ribose 5-phosphate and D-xylulose 5-phosphate (non-oxidative stage)
Step 2 of 3: transaldolase (EC 2.2.1.2). Genes: tal (SAMN05216169_100252, A0A1I0SIY3)
  D-sedoheptulose 7-phosphate + D-glyceraldehyde 3-phosphate = D-erythrose 4-phosphate + beta-D-fructose 6-phosphate [RHEA:17053]

Sub-pathway: D-ribulose 5-phosphate from D-glucose 6-phosphate (oxidative stage)
Step 1 of 3: glucose-6-phosphate dehydrogenase (NADP(+)) (EC 1.1.1.49); glucose-6-phosphate dehydrogenase [NAD(P)(+)] (EC 1.1.1.363). Genes: zwf (SAMN05216169_103814, A0A1I0TQ80)
  D-glucose 6-phosphate + NADP(+) = 6-phospho-D-glucono-1,5-lactone + NADPH + H(+) [RHEA:15841]
Step 3 of 3: phosphogluconate dehydrogenase (NADP(+)-dependent, decarboxylating) (EC 1.1.1.44). Genes: SAMN05216169_103816 (A0A1I0TQ64)
  6-phospho-D-gluconate + NADP(+) = D-ribulose 5-phosphate + CO2 + NADPH [RHEA:10116]

Pathway: pentose phosphate pathway (carbohydrate degradation) in Anoxybacillus pushchinoensis.
